Organism: Lactuca sativa
Source: MapMan bin assignment (PLAZA 5.0)

Genes assigned to this bin (1):
- Lsat_1_v5_gn_8_10740

MapMan bin: RNA biosynthesis > organelle machinery > RNA polymerase activities > plastid-encoded RNA polymerase (PEP) complex > essential co-factor components > component PAP4/FSD3
Identifier: 15.6.1.2.2.4
Parent bin: RNA biosynthesis > organelle machinery > RNA polymerase activities > plastid-encoded RNA polymerase (PEP) complex > essential co-factor components
